One subsystem of EMBL GEMs Cycloclasticus pugetii PS 1, a genome-scale metabolic model of Cycloclasticus pugetii PS 1: 75 reactions and 47 genes.
The model file names no subsystems; reactions are grouped by the subsystem or pathway that their identifiers have in BiGG, VMH, KEGG or MetaCyc, so a group may be only a fragment of its pathway.

- AMP + ATP <-> 2 ADP in the cytosol. Adenylate kinase (EC 2.7.4.3), encoded by WP_015006201.1.
- ATP -> CAMP + Diphosphate in the cytosol. Adenylate cyclase (EC 4.6.1.1), encoded by WP_020162704.1.
- CAMP + H2O -> AMP + H+ in the cytosol. 3',5'-cyclic-nucleotide phosphodiesterase (EC 3.1.4.53), encoded by WP_020162132.1 or WP_083923792.1 or WP_083923795.1.
- 2 ATP + H+ -> P1,P4-Bis(5'-adenosyl) tetraphosphate + Diphosphate in the cytosol. Ap4A synthetase (EC 2.7.7), encoded by WP_015005866.1.
- P1,P4-Bis(5'-adenosyl) tetraphosphate + H2O -> 2 ADP + 2 H+ in the cytosol. Ap4A hydrolase (EC 3.6.1.41), encoded by WP_015006680.1.
- ATP + H+ + H2O -> ITP + Ammonium in the cytosol. ATP amine hydrolysis (spontaneous) (EC 3.5.4.18), spontaneous (no gene).
- H2O + ITP -> H+ + IDP + Phosphate in the cytosol. Nucleoside-triphosphatase (ITP) (EC 3.6.1.5), encoded by WP_020162464.1.
- H2O + ITP -> H+ + IMP + Diphosphate in the cytosol. Nucleoside triphosphate pyrophosphorylase (itp) (EC 3.6.1.8), encoded by WP_015006159.1 or WP_015006640.1.
- H2O + IMP -> Inosine + Phosphate in the cytosol. 5'-nucleotidase (IMP) (EC 3.1.3.5), encoded by WP_015005847.1.
- Inosine + Phosphate <-> Hypoxanthine + Alpha-D-Ribose 1-phosphate in the cytosol. Purine-nucleoside phosphorylase (Inosine) (EC 2.4.2.15), no gene assigned.
- Hypoxanthine + 5-Phospho-alpha-D-ribose 1-diphosphate -> IMP + Diphosphate in the cytosol. Hypoxanthine phosphoribosyltransferase (Hypoxanthine) (EC 2.4.2.8), encoded by WP_020162023.1.
- Deoxyinosine + Phosphate <-> 2-Deoxy-D-ribose 1-phosphate + Hypoxanthine in the cytosol. Purine-nucleoside phosphorylase (Deoxyinosine) (EC 2.4.2.4), no gene assigned.
- Deoxyguanosine + Phosphate <-> 2-Deoxy-D-ribose 1-phosphate + Guanine in the cytosol. Purine-nucleoside phosphorylase (Deoxyguanosine) (EC 2.4.2.4), no gene assigned.
- Guanine + 5-Phospho-alpha-D-ribose 1-diphosphate -> GMP + Diphosphate in the cytosol. Guanine phosphoribosyltransferase (EC 2.4.2.8), encoded by WP_020162023.1.
- ATP + GMP <-> ADP + GDP in the cytosol. Guanylate kinase (GMP:ATP) (EC 2.7.4.8), encoded by WP_015006636.1.
- GMP + H2O -> Guanosine + Phosphate in the cytosol. 5'-nucleotidase (GMP) (EC 3.1.3.5), encoded by WP_015005847.1.
- Guanosine + Phosphate <-> Guanine + Alpha-D-Ribose 1-phosphate in the cytosol. Purine-nucleoside phosphorylase (Guanosine) (EC 2.4.2.15), no gene assigned.
- Adenosine + Phosphate <-> Adenine + Alpha-D-Ribose 1-phosphate in the cytosol. Purine-nucleoside phosphorylase (Adenosine) (EC 2.4.2.1), no gene assigned.
- Adenine + 5-Phospho-alpha-D-ribose 1-diphosphate -> AMP + Diphosphate in the cytosol. Adenine phosphoribosyltransferase (EC 2.4.2.8), no gene assigned.
- Phosphate + Uridine <-> Alpha-D-Ribose 1-phosphate + Uracil in the cytosol. Pyrimidine-nucleoside phosphorylase (uracil) (EC 2.4.2.3), no gene assigned.
- 5-Phospho-alpha-D-ribose 1-diphosphate + Uracil -> Diphosphate + UMP in the cytosol. Uracil phosphoribosyltransferase (EC 2.4.2.9), encoded by WP_015006952.1.
- H2O + UMP -> Phosphate + Uridine in the cytosol. 5'-nucleotidase (UMP) (EC 3.1.3.5), encoded by WP_015005847.1.
- ATP + UMP <-> ADP + UDP in the cytosol. UMP kinase (EC 2.7.4.4), encoded by WP_015005822.1 or WP_020161938.1.
- Cytosine + H+ + H2O -> Ammonium + Uracil in the cytosol. Cytosine deaminase (EC 3.5.4.1), encoded by WP_015005430.1.
- ATP + CMP <-> ADP + CDP in the cytosol. Cytidylate kinase (CMP) (EC 2.7.4.25), encoded by WP_020161938.1.
- ATP + CDP <-> ADP + CTP in the cytosol. Nucleoside-diphosphate kinase (ATP:CDP) (EC 2.7.4.6), encoded by WP_015005414.1.
- CTP + H2O -> CDP + H+ + Phosphate in the cytosol. Nucleoside-triphosphatase (CTP) (EC 3.6.1.5), encoded by WP_020162464.1.
- CDP + Reduced thioredoxin -> DCDP + H2O + Oxidized thioredoxin in the cytosol. Ribonucleoside-diphosphate reductase (CDP) (EC 1.17.4.1), encoded by WP_015005353.1 or WP_015006665.1 or WP_020162041.1 or (WP_015005728.1 and WP_020162054.1).
- ATP + DCMP <-> ADP + DCDP in the cytosol. Cytidylate kinase (dCMP) (EC 2.7.4.25), encoded by WP_020161938.1.
- ATP + DCDP <-> ADP + DCTP in the cytosol. Nucleoside-diphosphate kinase (ATP:dCDP) (EC 2.7.4.6), encoded by WP_015005414.1.
- DCTP + H+ + H2O -> DUTP + Ammonium in the cytosol. DCTP deaminase (EC 3.5.4.13), encoded by WP_015004971.1.
- DUTP + H2O -> DUMP + H+ + Diphosphate in the cytosol. DUTP diphosphatase (EC 3.6.1.23), encoded by WP_015006715.1.
- DUMP + H2O -> Deoxyuridine + Phosphate in the cytosol. 5'-nucleotidase (dUMP) (EC 3.1.3.89), encoded by WP_015005847.1.
- ATP + Deoxyuridine -> ADP + DUMP + H+ in the cytosol. Deoxyuridine kinase (ATP:Deoxyuridine) (EC 2.7.1.21), no gene assigned.
- DUMP + 5,10-Methylenetetrahydrofolate -> 7,8-Dihydrofolate + DTMP in the cytosol. Thymidylate synthase (EC 2.1.1.45), encoded by WP_020162208.1 or WP_020162592.1.
- ATP + DTMP <-> ADP + DTDP in the cytosol. DTMP kinase (EC 2.7.4.9), encoded by WP_020162335.1.
- ATP + DTDP <-> ADP + DTTP in the cytosol. Nucleoside-diphosphate kinase (ATP:dTDP) (EC 2.7.4.6), encoded by WP_015005414.1.
- DTTP + H2O -> DTMP + H+ + Diphosphate in the cytosol. Nucleoside triphosphate pyrophosphorylase (dttp) (EC 3.6.1.19), encoded by WP_015006159.1.
- DTMP + H2O -> Phosphate + Thymidine in the cytosol. 5'-nucleotidase (dTMP) (EC 3.1.3.89), encoded by WP_015005847.1.
- ATP + Thymidine -> ADP + DTMP + H+ in the cytosol. Thymidine kinase (ATP:thymidine) (EC 2.7.1.21), no gene assigned.
- ATP + DUMP <-> ADP + DUDP in the cytosol. Uridylate kinase (dUMP) (EC 2.7.4.9), encoded by WP_015005822.1.
- ATP + DUDP <-> ADP + DUTP in the cytosol. Nucleoside-diphosphate kinase (ATP:dUDP) (EC 2.7.4.6), encoded by WP_015005414.1.
- DCTP + H2O -> DCMP + H+ + Diphosphate in the cytosol. Nucleoside triphosphate pyrophosphorylase (dctp) (EC 3.6.1.65), encoded by WP_015006159.1.
- DCMP + H2O -> Deoxycytidine + Phosphate in the cytosol. 5'-nucleotidase (dCMP) (EC 3.1.3.89), encoded by WP_015005847.1.
- CTP + H2O -> CMP + H+ + Diphosphate in the cytosol. Nucleoside triphosphate pyrophosphorylase (ctp) (EC 3.6.1.8), encoded by WP_015006159.1.
- 2 GTP -> 2 Diphosphate + Cyclic diguanosine monophosphate in the cytosol. Diguanylate cyclase, encoded by WP_015005255.1 or WP_016390102.1 or WP_016390940.1 or WP_020161653.1 or WP_020161768.1 or WP_020161835.1 or WP_020161867.1 or WP_020161896.1 or WP_020161899.1 or WP_020161969.1 or WP_020162237.1 or WP_020162362.1 or WP_020162587.1 or WP_026362557.1 or WP_083923787.1.
- GTP + H+ + H2O -> Ammonium + XTP in the cytosol. GTP amine hydrolysis (spontaneous), spontaneous (no gene).
- H2O + XTP -> H+ + Diphosphate + Xanthosine 5'-phosphate in the cytosol. Nucleoside triphosphate pyrophosphorylase (xtp) (EC 3.6.1.66), encoded by WP_015006640.1.
- H2O + Xanthosine 5'-phosphate -> Phosphate + Xanthosine in the cytosol. 5'-nucleotidase (XMP) (EC 3.1.3.5), encoded by WP_015005847.1.
- H2O + 5-Phosphoguanylyl(3->5)guanosine -> 2 GMP + H+ in the cytosol. Linear diguanylate phosphodiesterase, no gene assigned.
- ATP + GDP <-> ADP + GTP in the cytosol. Nucleoside-diphosphate kinase (ATP:GDP) (EC 2.7.4.6), encoded by WP_015005414.1.
- ATP + UDP <-> ADP + UTP in the cytosol. Nucleoside-diphosphate kinase (ATP:UDP) (EC 2.7.4.6), encoded by WP_015005414.1.
- H2O + UTP -> H+ + Diphosphate + UMP in the cytosol. Nucleoside triphosphate pyrophosphorylase (utp) (EC 3.6.1.8), encoded by WP_015006159.1.
- ATP + H+ + Nicotinate D-ribonucleotide <-> Deamino-NAD+ + Diphosphate in the cytosol. Nicotinate-nucleotide adenylyltransferase (EC 2.7.7.18), encoded by WP_020162507.1.
- CMP + H2O -> Cytidine + Phosphate in the cytosol. 5'-nucleotidase (CMP) (EC 3.1.3.91), encoded by WP_015005847.1.
- ATP + Cytidine -> ADP + CMP + H+ in the cytosol. ATP:cytidine 5'-phosphotransferase (EC 2.7.1.48), no gene assigned.
- AMP + H2O -> Adenosine + Phosphate in the cytosol. 5'-nucleotidase (AMP) (EC 3.1.3.5), encoded by WP_015005847.1.
- Adenosine + ATP -> ADP + AMP + H+ in the cytosol. Adenosine kinase (EC 2.7.1.74), encoded by WP_015006754.1.
- GTP + H2O -> GDP + H+ + Phosphate in the cytosol. Nucleoside-triphosphatase (GTP) (EC 3.6.5.6), encoded by WP_020162464.1.
- GTP + H2O -> GMP + H+ + Diphosphate in the cytosol. Nucleoside triphosphate pyrophosphorylase (gtp) (EC 3.6.1.8), encoded by WP_015006159.1 or WP_020161772.1.
- ATP + H2O -> AMP + H+ + Diphosphate in the cytosol. Nucleoside triphosphate pyrophosphorylase (atp) (EC 3.6.1.8), encoded by WP_015006159.1.
- ADP + Reduced thioredoxin -> DADP + H2O + Oxidized thioredoxin in the cytosol. Ribonucleoside-diphosphate reductase (ADP) (EC 1.17.4.1), encoded by WP_015005353.1 or WP_015006665.1 or WP_020162041.1 or (WP_015005728.1 and WP_020162054.1).
- ATP + DAMP <-> ADP + DADP in the cytosol. Deoxyadenylate kinase (EC 2.7.4.3), encoded by WP_015006201.1 or WP_020161634.1.
- ATP + DADP <-> ADP + DATP in the cytosol. Nucleoside-diphosphate kinase (ATP:dADP) (EC 2.7.4.6), encoded by WP_015005414.1.
- DATP + H+ + H2O -> DITP + Ammonium in the cytosol. DATP amine hydrolysis (spontaneous), spontaneous (no gene).
- DITP + H2O -> DIMP + H+ + Diphosphate in the cytosol. Nucleoside triphosphate pyrophosphorylase (ditp) (EC 3.6.1.66), encoded by WP_015006159.1 or WP_015006640.1.
- DIMP + H2O -> Deoxyinosine + Phosphate in the cytosol. 5'-nucleotidase (dIMP), encoded by WP_015005847.1.
- DATP + H2O -> DAMP + H+ + Diphosphate in the cytosol. Nucleoside triphosphate pyrophosphorylase (datp) (EC 3.6.1.19), encoded by WP_015006159.1.
- DAMP + H2O -> Deoxyadenosine + Phosphate in the cytosol. 5'-nucleotidase (dAMP) (EC 3.1.3.89), encoded by WP_015005847.1.
- GDP + Reduced thioredoxin -> DGDP + H2O + Oxidized thioredoxin in the cytosol. Ribonucleoside-diphosphate reductase (GDP) (EC 1.17.4.1), encoded by WP_015005353.1 or WP_015006665.1 or WP_020162041.1 or (WP_015005728.1 and WP_020162054.1).
- ATP + DGMP <-> ADP + DGDP in the cytosol. Deoxyguanylate kinase (dGMP:ATP) (EC 2.7.4.8), encoded by WP_015006636.1.
- ATP + DGDP <-> ADP + DGTP in the cytosol. Nucleoside-diphosphate kinase (ATP:dGDP) (EC 2.7.4.6), encoded by WP_015005414.1.
- DGTP + H2O -> DGMP + H+ + Diphosphate in the cytosol. Nucleoside triphosphate pyrophosphorylase (dgtp) (EC 3.6.1.19), encoded by WP_015006159.1 or WP_020161772.1.
- DGMP + H2O -> Deoxyguanosine + Phosphate in the cytosol. 5'-nucleotidase (dGMP) (EC 3.1.3.89), encoded by WP_015005847.1.
- Reduced thioredoxin + UDP -> DUDP + H2O + Oxidized thioredoxin in the cytosol. Ribonucleoside-diphosphate reductase (UDP) (EC 1.17.4.1), encoded by WP_015005353.1 or WP_015006665.1 or WP_020162041.1 or (WP_015005728.1 and WP_020162054.1).

Subsystem: Nucleotide Salvage Pathway